Pathway: Fatty acid degradation - Anoplophora glabripennis (Asian longhorned beetle)
KEGG pathway agb00071
Organism: Anoplophora glabripennis (Asian longhorned beetle) (Eukaryotes > Animals > Insects > Coleoptera)
Projected from a reference pathway through KEGG orthologs, so not all of it need apply to this organism.
Class: Metabolism > Lipid metabolism

beta-Oxidation (module M00087, complete in this genome):
1. Palmitoyl-CoA => trans-Hexadec-2-enoyl-CoA. Palmitoyl-CoA + FAD <=> trans-Hexadec-2-enoyl-CoA + FADH2 (R01279, EC 1.3.3.6, 1.3.8.7, 1.3.8.9). Catalysed by acyl-CoA oxidase: ACOX1 (108907500), 108912451, 108914648, 108916066; acyl-CoA dehydrogenase: 108910136, Mcad (108913307); very long chain acyl-CoA dehydrogenase: Acadvl (108910959).
2. trans-Hexadec-2-enoyl-CoA <=> (S)-3-Hydroxyhexadecanoyl-CoA. (S)-3-Hydroxyhexadecanoyl-CoA <=> trans-Hexadec-2-enoyl-CoA + H2O (R04738, EC 4.2.1.17). Catalysed by enoyl-CoA hydratase: 108911550; enoyl-CoA hydratase / long-chain 3-hydroxyacyl-CoA dehydrogenase: Mtpalpha (108909349).
3. (S)-3-Hydroxyhexadecanoyl-CoA <=> 3-Oxopalmitoyl-CoA. (S)-3-Hydroxyhexadecanoyl-CoA + NAD+ <=> 3-Oxopalmitoyl-CoA + NADH + H+ (R04737, EC 1.1.1.211, 1.1.1.35). Catalysed by 3-hydroxyacyl-CoA dehydrogenase: 108903976; enoyl-CoA hydratase / long-chain 3-hydroxyacyl-CoA dehydrogenase: Mtpalpha.
4. 3-Oxopalmitoyl-CoA <=> Tetradecanoyl-CoA + Acetyl-CoA. Tetradecanoyl-CoA + Acetyl-CoA <=> CoA + 3-Oxopalmitoyl-CoA (R03991, EC 2.3.1.16). Catalysed by acetyl-CoA acyltransferase 2: yip2 (108914001), 108916293; acetyl-CoA acyltransferase: Mtpbeta (108913669).
5. Tetradecanoyl-CoA => trans-Tetradec-2-enoyl-CoA. Tetradecanoyl-CoA + FAD <=> trans-Tetradec-2-enoyl-CoA + FADH2 (R03990, EC 1.3.3.6, 1.3.8.7, 1.3.8.9). Catalysed by acyl-CoA oxidase: ACOX1, 108912451, 108914648, 108916066; acyl-CoA dehydrogenase: 108910136, Mcad; very long chain acyl-CoA dehydrogenase: Acadvl.
6. trans-Tetradec-2-enoyl-CoA <=> (S)-3-Hydroxytetradecanoyl-CoA. (S)-3-Hydroxytetradecanoyl-CoA <=> trans-Tetradec-2-enoyl-CoA + H2O (R04740, EC 4.2.1.17). Catalysed by enoyl-CoA hydratase: 108911550; enoyl-CoA hydratase / long-chain 3-hydroxyacyl-CoA dehydrogenase: Mtpalpha.
7. (S)-3-Hydroxytetradecanoyl-CoA <=> 3-Oxotetradecanoyl-CoA. (S)-3-Hydroxytetradecanoyl-CoA + NAD+ <=> 3-Oxotetradecanoyl-CoA + NADH (R04739, EC 1.1.1.211, 1.1.1.35). Catalysed by 3-hydroxyacyl-CoA dehydrogenase: 108903976; enoyl-CoA hydratase / long-chain 3-hydroxyacyl-CoA dehydrogenase: Mtpalpha.
8. 3-Oxotetradecanoyl-CoA <=> Lauroyl-CoA + Acetyl-CoA. Lauroyl-CoA + Acetyl-CoA <=> CoA + 3-Oxotetradecanoyl-CoA (R03858, EC 2.3.1.16). Catalysed by acetyl-CoA acyltransferase 2: yip2, 108916293; acetyl-CoA acyltransferase: Mtpbeta.
9. Lauroyl-CoA => 2-trans-Dodecenoyl-CoA. Lauroyl-CoA + FAD <=> 2-trans-Dodecenoyl-CoA + FADH2 (R03857, EC 1.3.3.6, 1.3.8.7). Catalysed by acyl-CoA oxidase: ACOX1, 108912451, 108914648, 108916066; acyl-CoA dehydrogenase: 108910136, Mcad.
10. 2-trans-Dodecenoyl-CoA <=> (S)-3-Hydroxydodecanoyl-CoA. (S)-3-Hydroxydodecanoyl-CoA <=> 2-trans-Dodecenoyl-CoA + H2O (R04170, EC 4.2.1.17). Catalysed by enoyl-CoA hydratase: 108911550; enoyl-CoA hydratase / long-chain 3-hydroxyacyl-CoA dehydrogenase: Mtpalpha.
11. (S)-3-Hydroxydodecanoyl-CoA <=> 3-Oxododecanoyl-CoA. (S)-3-Hydroxydodecanoyl-CoA + NAD+ <=> 3-Oxododecanoyl-CoA + NADH + H+ (R04741, EC 1.1.1.211, 1.1.1.35). Catalysed by 3-hydroxyacyl-CoA dehydrogenase: 108903976; enoyl-CoA hydratase / long-chain 3-hydroxyacyl-CoA dehydrogenase: Mtpalpha.
12. 3-Oxododecanoyl-CoA <=> Decanoyl-CoA + Acetyl-CoA. Decanoyl-CoA + Acetyl-CoA <=> CoA + 3-Oxododecanoyl-CoA (R04742, EC 2.3.1.16). Catalysed by acetyl-CoA acyltransferase 2: yip2, 108916293; acetyl-CoA acyltransferase: Mtpbeta.
13. Decanoyl-CoA => trans-Dec-2-enoyl-CoA. Decanoyl-CoA + FAD <=> trans-Dec-2-enoyl-CoA + FADH2 (R04754, EC 1.3.3.6, 1.3.8.7). Catalysed by acyl-CoA oxidase: ACOX1, 108912451, 108914648, 108916066; acyl-CoA dehydrogenase: 108910136, Mcad.
14. trans-Dec-2-enoyl-CoA <=> (S)-Hydroxydecanoyl-CoA. (S)-Hydroxydecanoyl-CoA <=> trans-Dec-2-enoyl-CoA + H2O (R04744, EC 4.2.1.17). Catalysed by enoyl-CoA hydratase: 108911550; enoyl-CoA hydratase / long-chain 3-hydroxyacyl-CoA dehydrogenase: Mtpalpha.
15. (S)-Hydroxydecanoyl-CoA <=> 3-Oxodecanoyl-CoA. (S)-Hydroxydecanoyl-CoA + NAD+ <=> 3-Oxodecanoyl-CoA + NADH + H+ (R04743, EC 1.1.1.211, 1.1.1.35). Catalysed by 3-hydroxyacyl-CoA dehydrogenase: 108903976; enoyl-CoA hydratase / long-chain 3-hydroxyacyl-CoA dehydrogenase: Mtpalpha.
16. 3-Oxodecanoyl-CoA <=> Octanoyl-CoA + Acetyl-CoA. Octanoyl-CoA + Acetyl-CoA <=> CoA + 3-Oxodecanoyl-CoA (R03778, EC 2.3.1.16). Catalysed by acetyl-CoA acyltransferase 2: yip2, 108916293; acetyl-CoA acyltransferase: Mtpbeta.
17. Octanoyl-CoA => trans-Oct-2-enoyl-CoA. Octanoyl-CoA + FAD <=> trans-Oct-2-enoyl-CoA + FADH2 (R03777, EC 1.3.3.6, 1.3.8.7). Catalysed by acyl-CoA oxidase: ACOX1, 108912451, 108914648, 108916066; acyl-CoA dehydrogenase: 108910136, Mcad.
18. trans-Oct-2-enoyl-CoA <=> (S)-3-Hydroxyoctanoyl-CoA. (S)-3-Hydroxyoctanoyl-CoA <=> trans-Oct-2-enoyl-CoA + H2O (R04746, EC 4.2.1.17). Catalysed by enoyl-CoA hydratase: 108911550; enoyl-CoA hydratase / long-chain 3-hydroxyacyl-CoA dehydrogenase: Mtpalpha.
19. (S)-3-Hydroxyoctanoyl-CoA <=> 3-Oxooctanoyl-CoA. (S)-3-Hydroxyoctanoyl-CoA + NAD+ <=> 3-Oxooctanoyl-CoA + NADH + H+ (R04745, EC 1.1.1.211, 1.1.1.35). Catalysed by 3-hydroxyacyl-CoA dehydrogenase: 108903976; enoyl-CoA hydratase / long-chain 3-hydroxyacyl-CoA dehydrogenase: Mtpalpha.
20. 3-Oxooctanoyl-CoA <=> Hexanoyl-CoA + Acetyl-CoA. Hexanoyl-CoA + Acetyl-CoA <=> CoA + 3-Oxooctanoyl-CoA (R04747, EC 2.3.1.16). Catalysed by acetyl-CoA acyltransferase 2: yip2, 108916293; acetyl-CoA acyltransferase: Mtpbeta.
21. Hexanoyl-CoA => trans-Hex-2-enoyl-CoA. Hexanoyl-CoA + FAD <=> trans-Hex-2-enoyl-CoA + FADH2 (R04751, EC 1.3.3.6, 1.3.8.1, 1.3.8.5, 1.3.8.7). Catalysed by acyl-CoA oxidase: ACOX1, 108912451, 108914648, 108916066; butyryl-CoA dehydrogenase: Arc42 (108907202), 108915424; acyl-CoA dehydrogenase: 108910136, Mcad; short-chain 2-methylacyl-CoA dehydrogenase: 108916585.
22. trans-Hex-2-enoyl-CoA <=> (S)-Hydroxyhexanoyl-CoA. (S)-Hydroxyhexanoyl-CoA <=> trans-Hex-2-enoyl-CoA + H2O (R04749, EC 4.2.1.17). Catalysed by enoyl-CoA hydratase: 108911550; enoyl-CoA hydratase / long-chain 3-hydroxyacyl-CoA dehydrogenase: Mtpalpha.
23. (S)-Hydroxyhexanoyl-CoA <=> 3-Oxohexanoyl-CoA. (S)-Hydroxyhexanoyl-CoA + NAD+ <=> 3-Oxohexanoyl-CoA + NADH + H+ (R04748, EC 1.1.1.211, 1.1.1.35). Catalysed by 3-hydroxyacyl-CoA dehydrogenase: 108903976; enoyl-CoA hydratase / long-chain 3-hydroxyacyl-CoA dehydrogenase: Mtpalpha.
24. 3-Oxohexanoyl-CoA <=> Butanoyl-CoA + Acetyl-CoA. Acetyl-CoA + Butanoyl-CoA <=> CoA + 3-Oxohexanoyl-CoA (R01177, EC 2.3.1.16, 2.3.1.9). Catalysed by acetyl-CoA C-acetyltransferase: Acat1 (108910205); acetyl-CoA acyltransferase 2: yip2, 108916293; acetyl-CoA acyltransferase: Mtpbeta.
25. Butanoyl-CoA => Crotonoyl-CoA. Butanoyl-CoA + FAD <=> FADH2 + Crotonoyl-CoA (R01175, EC 1.3.3.6, 1.3.8.1, 1.3.8.7). Catalysed by acyl-CoA oxidase: ACOX1, 108912451, 108914648, 108916066; butyryl-CoA dehydrogenase: Arc42, 108915424; acyl-CoA dehydrogenase: 108910136, Mcad; short-chain 2-methylacyl-CoA dehydrogenase: 108916585.
26. Crotonoyl-CoA <=> (S)-3-Hydroxybutanoyl-CoA. (S)-3-Hydroxybutanoyl-CoA <=> Crotonoyl-CoA + H2O (R03026, EC 4.2.1.17). Catalysed by enoyl-CoA hydratase: 108911550; enoyl-CoA hydratase / long-chain 3-hydroxyacyl-CoA dehydrogenase: Mtpalpha.
27. (S)-3-Hydroxybutanoyl-CoA <=> Acetoacetyl-CoA. (S)-3-Hydroxybutanoyl-CoA + NAD+ <=> Acetoacetyl-CoA + NADH + H+ (R01975, EC 1.1.1.35). Catalysed by 3-hydroxyacyl-CoA dehydrogenase: 108903976.
28. Acetoacetyl-CoA <=> Acetyl-CoA. 2 Acetyl-CoA <=> CoA + Acetoacetyl-CoA (R00238, EC 2.3.1.16, 2.3.1.9). Catalysed by acetyl-CoA C-acetyltransferase: Acat1; acetyl-CoA acyltransferase 2: yip2, 108916293; acetyl-CoA acyltransferase: Mtpbeta.

Further reactions:
  Hexadecanoic acid <=> Palmitoyl-CoA. ATP + Hexadecanoic acid + CoA <=> AMP + Palmitoyl-CoA + Diphosphate (R01280, EC 6.2.1.3). Catalysed by long-chain-fatty-acid---CoA ligase: Acsl (108906014), 108907237; long-chain-fatty-acid---CoA ligase: 108914708.
  L-Palmitoylcarnitine => Palmitoyl-CoA. Palmitoyl-CoA + L-Carnitine <=> CoA + L-Palmitoylcarnitine (R01923, EC 2.3.1.21). Catalysed by carnitine O-palmitoyltransferase 1, liver isoform: whd (108909887); carnitine O-palmitoyltransferase 2: CPT2 (108916993).
  Glutaryl-CoA => Crotonoyl-CoA. Glutaryl-CoA + FAD <=> FADH2 + Crotonoyl-CoA + CO2 (R02487, EC 1.3.8.6). Catalysed by glutaryl-CoA dehydrogenase: 108916498.
  cis,cis-3,6-Dodecadienoyl-CoA <=> trans,cis-Lauro-2,6-dienoyl-CoA (R04756, EC 5.3.3.8). Catalysed by Delta3-Delta2-enoyl-CoA isomerase: 108913395; Delta3-Delta2-enoyl-CoA isomerase: 108915655.
  Primary alcohol <=> Aldehyde. Primary alcohol + NAD+ <=> Aldehyde + NADH + H+ (R00623, EC 1.1.1.1). Catalysed by S-(hydroxymethyl)glutathione dehydrogenase / alcohol dehydrogenase: Fdh (108905732).
  Aldehyde <=> Fatty acid. Aldehyde + NAD+ + H2O <=> Fatty acid + NADH + H+ (R00631, EC 1.2.1.3). Catalysed by aldehyde dehydrogenase (NAD+): 108906878, 108907702, 108907704, 108917895; aldehyde dehydrogenase family 7 member A1: Aldh7A1 (108903200).

Modules complete in this genome:
  beta-Oxidation, acyl-CoA synthesis (M00086)
  beta-Oxidation (M00087)
